# X-Linked Hypogammaglobulinemia

Organism: Mus musculus
Source: Rat Genome Database disease ontology annotations
Evidence codes: ISO sequence orthology

Genes annotated directly (1):
- Btk (Bruton agammaglobulinemia tyrosine kinase): ISO from ClinVar

Identifier: DOID:9004143
Parent terms: is a X-linked monogenic disease; is a agammaglobulinemia
